Thiamine metabolism in Cutibacterium acnes PA 12 1 L1
Subsystem of AGORA2 Cutibacterium acnes PA 12 1 L1, a genome-scale metabolic model of Cutibacterium acnes PA 12 1 L1, version 2.01. It holds 10 reactions and 9 genes.

- 5-amino-1-(5-phospho-D-ribosyl)imidazole + H2O => 4-Amino-5-hydroxymethyl-2-methylpyrimidine + glycolaldehyde + 0.5 O2 + phosphate in the cytosol. 4-amino-5-hydroxymethyl-2-methylpyrimidine synthetase, no gene assigned.
- 4-Amino-5-hydroxymethyl-2-methylpyrimidine + ATP => 4-Amino-2-methyl-5-phosphomethylpyrimidine + ADP + H+ in the cytosol. hydroxymethylpyrimidine kinase (ATP) (EC 2.7.1.49), encoded by Cutibacterium_acnes_PA_12_1_L1__.RAST.CDS.121.
- 4-Amino-2-methyl-5-phosphomethylpyrimidine + ATP => 2-Methyl-4-amino-5-hydroxymethylpyrimidine diphosphate + ADP in the cytosol. phosphomethylpyrimidine kinase (EC 2.7.4.7), encoded by Cutibacterium_acnes_PA_12_1_L1__.RAST.CDS.121.
- 2-Methyl-4-amino-5-hydroxymethylpyrimidine diphosphate + 4-Methyl-5-(2-phosphoethyl)-thiazole + H+ => Diphosphate + Thiamin monophosphate in the cytosol. thiamine-phosphate diphosphorylase (EC 2.5.1.3), encoded by Cutibacterium_acnes_PA_12_1_L1__.RAST.CDS.923 or Cutibacterium_acnes_PA_12_1_L1__.RAST.CDS.123.
- ATP + Thiamin monophosphate => ADP + Thiamine diphosphate in the cytosol. thiamine-phosphate kinase (EC 2.7.4.16), encoded by Cutibacterium_acnes_PA_12_1_L1__.RAST.CDS.1417.
- Glycine + O2 => Hydrogen peroxide + Iminoglycine in the cytosol. Glycine oxidase (EC 1.4.3.19), encoded by Cutibacterium_acnes_PA_12_1_L1__.RAST.CDS.549.
- Glycine + H2O + O2 => glyoxylate + Hydrogen peroxide + Ammonium in the cytosol. Glycine oxidase (EC 1.4.3.19, 1.4.3.3), encoded by Cutibacterium_acnes_PA_12_1_L1__.RAST.CDS.549.
- 4-Methyl-5-(2-hydroxyethyl)-thiazole + ATP => 4-Methyl-5-(2-phosphoethyl)-thiazole + ADP + H+ in the cytosol. hydroxyethylthiazole kinase (EC 2.7.1.50), encoded by Cutibacterium_acnes_PA_12_1_L1__.RAST.CDS.922.
- ATP + L-cysteine + 1-deoxy-D-xylulose 5-phosphate + L-tyrosine => 4-Hydroxy-benzyl alcohol + 4-Methyl-5-(2-phosphoethyl)-thiazole + L-alanine + AMP + CO2 + H2O + H+ + Diphosphate in the cytosol. thiazole phosphate synthesis, encoded by Cutibacterium_acnes_PA_12_1_L1__.RAST.CDS.546 and unknown gene and Cutibacterium_acnes_PA_12_1_L1__.RAST.CDS.547 and unknown genes and Cutibacterium_acnes_PA_12_1_L1__.RAST.CDS.1158.
- ATP + Thiamin => AMP + H+ + Thiamine diphosphate in the cytosol. Thiamin Pyrophosphokinase (Ec 2.7.6.2), no gene assigned.

Genes: Cutibacterium_acnes_PA_12_1_L1__.RAST.CDS.549, Cutibacterium_acnes_PA_12_1_L1__.RAST.CDS.922, Cutibacterium_acnes_PA_12_1_L1__.RAST.CDS.121, Cutibacterium_acnes_PA_12_1_L1__.RAST.CDS.546, Cutibacterium_acnes_PA_12_1_L1__.RAST.CDS.547, Cutibacterium_acnes_PA_12_1_L1__.RAST.CDS.1158, Cutibacterium_acnes_PA_12_1_L1__.RAST.CDS.1417, Cutibacterium_acnes_PA_12_1_L1__.RAST.CDS.923, Cutibacterium_acnes_PA_12_1_L1__.RAST.CDS.123